Organism: Micromonas commoda
Source: MapMan bin assignment (PLAZA 5.0)

Genes assigned to this bin (1):
- MCO05G589

MapMan bin: Multi-process regulation > pyrophosphate homeostasis > proton-translocating pyrophosphatase (VHP1)
Identifier: 27.6.3
Parent bin: Multi-process regulation > pyrophosphate homeostasis
